Organism: Paenibacillus beijingensis. Proteins placed by automatic annotation (unreviewed entries).

Sub-pathway: 7,8-dihydroneopterin triphosphate from GTP
Step 1 of 1: GTP cyclohydrolase I (EC 3.5.4.16). Genes: folE (VN24_07295, A0A0D5NGZ9)
  GTP + H2O = 7,8-dihydroneopterin 3'-triphosphate + formate + H(+) [RHEA:17473]

Pathway: 7,8-dihydroneopterin triphosphate biosynthesis (cofactor biosynthesis) in Paenibacillus beijingensis.
